A KEGG organism pathway
Organism: Teichococcus cervicalis (Prokaryotes > Bacteria > Alphaproteobacteria > Roseomonas)
Derived from the reference map by orthology, which does not show that the pathway is active here.

Interactions and regulation (reference wiring, genes placed by orthology):
dnaA induces expression of PFY06_03715 [dnaB].
lon inhibits PFY06_14845 [ccrM].
The complex of clpP + clpX inhibits PFY06_14180 [ctrA].
PFY06_14180 [ctrA] induces expression of ftsZ, ftsA, PFY06_06520 [ftsW], murG, PFY06_14845 [ccrM] and PFY06_10360 [pleD].

Genes:
lon (PFY06_12605): endopeptidase La [K01338; EC 3.4.21.53]
clpP (PFY06_12615): ATP-dependent Clp endopeptidase proteolytic subunit ClpP [K01358; EC 3.4.21.92]
dnaA (PFY06_00005): chromosomal replication initiator protein DnaA [K02313]
PFY06_03715: replicative DNA helicase [K02314; EC 5.6.2.3]
PFY06_10360: PleD family two-component system response regulator [K02488; EC 2.7.7.65]
murG (PFY06_06515): undecaprenyldiphospho-muramoylpentapeptide beta-N-acetylglucosaminyltransferase [K02563; EC 2.4.1.227]
ftsZ (PFY06_06485): cell division protein FtsZ [K03531]
clpX (PFY06_12610): ATP-dependent Clp protease ATP-binding subunit ClpX [K03544]
PFY06_06520: putative peptidoglycan glycosyltransferase FtsW [K03588; EC 2.4.99.28]
ftsA (PFY06_06490): cell division protein FtsA [K03590]
rseP (PFY06_12420): RIP metalloprotease RseP [K11749; EC 3.4.24.-]
PFY06_14845: site-specific DNA-methyltransferase [K13581; EC 2.1.1.72]
PFY06_14180: response regulator transcription factor [K13584]

Name of this pathway: Cell cycle - Caulobacter - Teichococcus cervicalis
KEGG pathway rcv04112
Class: Cellular Processes > Cell growth and death

Cell cycle progression of Caulobacter crescentus is implemented by an elaborate transcriptional regulatory network. During the life cycle, Caulobacter divides asymmetrically producing two distinct cell types with specialized development programs. The sessile stalked cell immediately initiates a new round of division cycle, whereas the motile swarmer cell remains in the G1 phase for a defined interval before differentiating into the stalked cell and entering into the S phase. The division process is centered around three master regulator proteins, DnaA, GcrA, and CtrA. DnaA and GcrA together drive the synthesis of proteins needed to complete DNA replication. CtrA controls the transcription of a diverse group of genes, which are required for essential morphological, metabolic, and cell cycle events.
